Glycerophospholipid metabolism in Desulfovibrio oxyclinae DSM 11498
Subsystem of EMBL GEMs Desulfovibrio oxyclinae DSM 11498, a genome-scale metabolic model of Desulfovibrio oxyclinae DSM 11498. It holds 110 reactions and 12 genes.
The model file names no subsystems; reactions are grouped by the subsystem or pathway that their identifiers have in BiGG, VMH, KEGG or MetaCyc, so a group may be only a fragment of its pathway.

- Dodecanoyl-ACP (n-C12:0ACP) + H+ + Phosphate -> Acyl carrier protein + Dodecanoly-phosphate (n-C12:0) in the cytosol. Acyl-(acyl carrier protein):phosphate acyltransferase (C12:0), encoded by WP_018125971.1.
- Dodecanoly-phosphate (n-C12:0) + Glycerol 3-phosphate -> 1-dodecanoyl-sn-glycerol 3-phosphate + H+ + Phosphate in the cytosol. Acyl-phosphate:glycerol-3-phosphate acyltransferase (C12:0), encoded by WP_018124833.1.
- 1-dodecanoyl-sn-glycerol 3-phosphate + Dodecanoyl-ACP (n-C12:0ACP) -> Acyl carrier protein + 1,2-didodecanoyl-sn-glycerol 3-phosphate in the cytosol. 1-tetradecanoyl-sn-glycerol 3-phosphate O-acyltransferase (n-C12:0) (EC 2.3.1.51), encoded by WP_018124816.1.
- CTP + H+ + 1,2-didodecanoyl-sn-glycerol 3-phosphate -> CDP-1,2-didodecanoylglycerol + Diphosphate in the cytosol. CDP-diacylglycerol synthetase (n-C12:0) (EC 2.7.7.41), encoded by WP_018123510.1 or WP_018123972.1.
- CDP-1,2-didodecanoylglycerol + Glycerol 3-phosphate -> CMP + H+ + Phosphatidylglycerophosphate (didodecanoyl, n-C12:0) in the cytosol. Phosphatidylglycerol synthase (n-C12:0) (EC 2.7.8.5), encoded by WP_018125659.1.
- H2O + Phosphatidylglycerophosphate (didodecanoyl, n-C12:0) -> Phosphatidylglycerol (didodecanoyl, n-C12:0) + Phosphate in the cytosol. Phosphatidylglycerol phosphate phosphatase (n-C14:0) (EC 3.1.3.27), encoded by WP_018123912.1.
- CDP-1,2-didodecanoylglycerol + L-Serine -> CMP + H+ + Phosphatidylserine (didodecanoyl, n-C12:0) in the cytosol. Phosphatidylserine syntase (n-C12:0) (EC 2.7.8.8), encoded by WP_018123427.1.
- H+ + Phosphatidylserine (didodecanoyl, n-C12:0) -> CO2 + Phosphatidylethanolamine (didodecanoyl, n-C12:0) in the cytosol. Phosphatidylserine decarboxylase (n-C12:0) (EC 4.1.1.65), encoded by WP_018123426.1.
- H+ + Myristoyl-ACP (n-C14:0ACP) + Phosphate -> Acyl carrier protein + Tetradecanoyl-phosphate (n-C14:0) in the cytosol. Acyl-(acyl carrier protein):phosphate acyltransferase (C14:0), encoded by WP_018125971.1.
- Glycerol 3-phosphate + Tetradecanoyl-phosphate (n-C14:0) -> 1-tetradecanoyl-sn-glycerol 3-phosphate + H+ + Phosphate in the cytosol. Acyl-phosphate:glycerol-3-phosphate acyltransferase (C14:0), encoded by WP_018124833.1.
- 1-tetradecanoyl-sn-glycerol 3-phosphate + Myristoyl-ACP (n-C14:0ACP) -> Acyl carrier protein + 1,2-ditetradecanoyl-sn-glycerol 3-phosphate in the cytosol. 1-tetradecanoyl-sn-glycerol 3-phosphate O-acyltransferase (n-C14:0) (EC 2.3.1.51), encoded by WP_018124816.1.
- CTP + H+ + 1,2-ditetradecanoyl-sn-glycerol 3-phosphate -> CDP-1,2-ditetradecanoylglycerol + Diphosphate in the cytosol. CDP-diacylglycerol synthetase (n-C14:0) (EC 2.7.7.41), encoded by WP_018123510.1 or WP_018123972.1.
- CDP-1,2-ditetradecanoylglycerol + Glycerol 3-phosphate -> CMP + H+ + Phosphatidylglycerophosphate (ditetradecanoyl, n-C14:0) in the cytosol. Phosphatidylglycerol synthase (n-C14:0), encoded by WP_018125659.1.
- H2O + Phosphatidylglycerophosphate (ditetradecanoyl, n-C14:0) -> Phosphatidylglycerol (ditetradecanoyl, n-C14:0) + Phosphate in the cytosol. Phosphatidylglycerol phosphate phosphatase (n-C14:0), encoded by WP_018123912.1.
- CDP-1,2-ditetradecanoylglycerol + L-Serine -> CMP + H+ + Phosphatidylserine (ditetradecanoyl, n-C14:0) in the cytosol. Phosphatidylserine syntase (n-C14:0), encoded by WP_018123427.1.
- H+ + Phosphatidylserine (ditetradecanoyl, n-C14:0) -> CO2 + Phosphatidylethanolamine (ditetradecanoyl, n-C14:0) in the cytosol. Phosphatidylserine decarboxylase (n-C14:0), encoded by WP_018123426.1.
- H2O + Tetradecanoyl-phosphate (n-C14:0) -> 2 H+ + Phosphate + Tetradecanoate (n-C14:0) in the cytosol. Acylphosphatase (C14:0), encoded by WP_018123639.1.
- H+ + Phosphate + Cis-tetradec-7-enoyl-[acyl-carrier protein] (n-C14:1) -> Acyl carrier protein + Tetradecanoyl-phosphate (n-C14:1) in the cytosol. Acyl-(acyl carrier protein):phosphate acyltransferase (C14:1), encoded by WP_018125971.1.
- Glycerol 3-phosphate + Tetradecanoyl-phosphate (n-C14:1) -> 1-tetradec-7-enoyl-sn-glycerol 3-phosphate + H+ + Phosphate in the cytosol. Acyl-phosphate:glycerol-3-phosphate acyltransferase (C14:1), encoded by WP_018124833.1.
- 1-tetradec-7-enoyl-sn-glycerol 3-phosphate + Cis-tetradec-7-enoyl-[acyl-carrier protein] (n-C14:1) -> Acyl carrier protein + 1,2-ditetradec-7-enoyl-sn-glycerol 3-phosphate in the cytosol. 1-tetradec-7-enoyl-sn-glycerol 3-phosphate O-acyltransferase (n-C14:1) (EC 2.3.1.51), encoded by WP_018124816.1.
- CTP + H+ + 1,2-ditetradec-7-enoyl-sn-glycerol 3-phosphate -> CDP-1,2-ditetradec-7-enoylglycerol + Diphosphate in the cytosol. CDP-diacylglycerol synthetase (n-C14:1) (EC 2.7.7.41), encoded by WP_018123510.1.
- CDP-1,2-ditetradec-7-enoylglycerol + Glycerol 3-phosphate -> CMP + H+ + Phosphatidylglycerophosphate (ditetradec-7-enoyl, n-C14:1) in the cytosol. Phosphatidylglycerol synthase (n-C14:1), encoded by WP_018125659.1.
- H2O + Phosphatidylglycerophosphate (ditetradec-7-enoyl, n-C14:1) -> Phosphatidylglycerol (ditetradec-7-enoyl, n-C14:1) + Phosphate in the cytosol. Phosphatidylglycerol phosphate phosphatase (n-C14:1), encoded by WP_018123912.1.
- CDP-1,2-ditetradec-7-enoylglycerol + L-Serine -> CMP + H+ + Phosphatidylserine (ditetradec-7-enoyl, n-C14:1) in the cytosol. Phosphatidylserine syntase (n-C14:1), encoded by WP_018123427.1.
- H+ + Phosphatidylserine (ditetradec-7-enoyl, n-C14:1) -> CO2 + Phosphatidylethanolamine (ditetradec-7-enoyl, n-C14:1) in the cytosol. Phosphatidylserine decarboxylase (n-C14:1), encoded by WP_018123426.1.
- H+ + Palmitoyl-ACP (n-C16:0ACP) + Phosphate -> Acyl carrier protein + Hexadecanoyl-phosphate (n-C16:0) in the cytosol. Acyl-(acyl carrier protein):phosphate acyltransferase (C16:0), encoded by WP_018125971.1.
- Glycerol 3-phosphate + Hexadecanoyl-phosphate (n-C16:0) -> 1-hexadecanoyl-sn-glycerol 3-phosphate + H+ + Phosphate in the cytosol. Acyl-phosphate:glycerol-3-phosphate acyltransferase (C16:0), encoded by WP_018124833.1.
- 1-hexadecanoyl-sn-glycerol 3-phosphate + Palmitoyl-ACP (n-C16:0ACP) -> Acyl carrier protein + 1,2-dihexadecanoyl-sn-glycerol 3-phosphate in the cytosol. 1-hexadecanoyl-sn-glycerol 3-phosphate O-acyltransferase (n-C16:0) (EC 2.3.1.51), encoded by WP_018124816.1.
- CTP + H+ + 1,2-dihexadecanoyl-sn-glycerol 3-phosphate -> CDP-1,2-dihexadecanoylglycerol + Diphosphate in the cytosol. CDP-diacylglycerol synthetase (n-C16:0) (EC 2.7.7.41), encoded by WP_018123510.1 or WP_018123972.1.
- CDP-1,2-dihexadecanoylglycerol + Glycerol 3-phosphate -> CMP + H+ + Phosphatidylglycerophosphate (dihexadecanoyl, n-C16:0) in the cytosol. Phosphatidylglycerol synthase (n-C16:0) (EC 2.7.8.5), encoded by WP_018125659.1.
- H2O + Phosphatidylglycerophosphate (dihexadecanoyl, n-C16:0) -> Phosphatidylglycerol (dihexadecanoyl, n-C16:0) + Phosphate in the cytosol. Phosphatidylglycerol phosphate phosphatase (n-C16:0) (EC 3.1.3.27), encoded by WP_018123912.1.
- CDP-1,2-dihexadecanoylglycerol + L-Serine -> CMP + H+ + Phosphatidylserine (dihexadecanoyl, n-C16:0) in the cytosol. Phosphatidylserine syntase (n-C16:0) (EC 2.7.8.8), encoded by WP_018123427.1.
- H+ + Phosphatidylserine (dihexadecanoyl, n-C16:0) -> CO2 + Phosphatidylethanolamine (dihexadecanoyl, n-C16:0) in the cytosol. Phosphatidylserine decarboxylase (n-C16:0) (EC 4.1.1.65), encoded by WP_018123426.1.
- H2O + Hexadecanoyl-phosphate (n-C16:0) -> 2 H+ + Hexadecanoate (n-C16:0) + Phosphate in the cytosol. Acylphosphatase (C16:0), encoded by WP_018123639.1.
- H+ + Cis-hexadec-9-enoyl-[acyl-carrier protein] (n-C16:1) + Phosphate -> Acyl carrier protein + Hexadecanoyl-phosphate (n-C16:1) in the cytosol. Acyl-(acyl carrier protein):phosphate acyltransferase (C16:1), encoded by WP_018125971.1.
- Glycerol 3-phosphate + Hexadecanoyl-phosphate (n-C16:1) -> 1-hexadec-9-enoyl-sn-glycerol 3-phosphate + H+ + Phosphate in the cytosol. Acyl-phosphate:glycerol-3-phosphate acyltransferase (C16:1), encoded by WP_018124833.1.
- 1-hexadec-9-enoyl-sn-glycerol 3-phosphate + Cis-hexadec-9-enoyl-[acyl-carrier protein] (n-C16:1) -> Acyl carrier protein + 1,2-dihexadec-9-enoyl-sn-glycerol 3-phosphate in the cytosol. 1-hexadec-7-enoyl-sn-glycerol 3-phosphate O-acyltransferase (n-C16:1) (EC 2.3.1.51), encoded by WP_018124816.1.
- CTP + H+ + 1,2-dihexadec-9-enoyl-sn-glycerol 3-phosphate -> CDP-1,2-dihexadec-9-enoylglycerol + Diphosphate in the cytosol. CDP-diacylglycerol synthetase (n-C16:1) (EC 2.7.7.41), encoded by WP_018123510.1 or WP_018123972.1.
- CDP-1,2-dihexadec-9-enoylglycerol + Glycerol 3-phosphate -> CMP + H+ + Phosphatidylglycerophosphate (dihexadec-9-enoyl, n-C16:1) in the cytosol. Phosphatidylglycerol synthase (n-C16:1) (EC 2.7.8.5), encoded by WP_018125659.1.
- H2O + Phosphatidylglycerophosphate (dihexadec-9-enoyl, n-C16:1) -> Phosphatidylglycerol (dihexadec-9-enoyl, n-C16:1) + Phosphate in the cytosol. Phosphatidylglycerol phosphate phosphatase (n-C16:1) (EC 3.1.3.27), encoded by WP_018123912.1.
- CDP-1,2-dihexadec-9-enoylglycerol + L-Serine -> CMP + H+ + Phosphatidylserine (dihexadec-9-enoyl, n-C16:1) in the cytosol. Phosphatidylserine syntase (n-C16:1) (EC 2.7.8.8), encoded by WP_018123427.1.
- H+ + Phosphatidylserine (dihexadec-9-enoyl, n-C16:1) -> CO2 + Phosphatidylethanolamine (dihexadec-9enoyl, n-C16:1) in the cytosol. Phosphatidylserine decarboxylase (n-C16:1) (EC 4.1.1.65), encoded by WP_018123426.1.
- H2O + Hexadecanoyl-phosphate (n-C16:1) -> 2 H+ + Hexadecenoate (n-C16:1) + Phosphate in the cytosol. Acylphosphatase (C16:1), encoded by WP_018123639.1.
- H+ + Octadecanoyl-ACP (n-C18:0ACP) + Phosphate -> Acyl carrier protein + Octadecanoyl-phosphate (n-C18:0) in the cytosol. Acyl-(acyl carrier protein):phosphate acyltransferase (C18:0), encoded by WP_018125971.1.
- Glycerol 3-phosphate + Octadecanoyl-phosphate (n-C18:0) -> 1-octadecanoyl-sn-glycerol 3-phosphate + H+ + Phosphate in the cytosol. Acyl-phosphate:glycerol-3-phosphate acyltransferase (C18:0), encoded by WP_018124833.1.
- 1-octadecanoyl-sn-glycerol 3-phosphate + Octadecanoyl-ACP (n-C18:0ACP) -> Acyl carrier protein + 1,2-dioctadecanoyl-sn-glycerol 3-phosphate in the cytosol. 1-octadecanoyl-sn-glycerol 3-phosphate O-acyltransferase (n-C18:0) (EC 2.3.1.51), encoded by WP_018124816.1.
- CTP + H+ + 1,2-dioctadecanoyl-sn-glycerol 3-phosphate -> CDP-1,2-dioctadecanoylglycerol + Diphosphate in the cytosol. CDP-diacylglycerol synthetase (n-C18:0) (EC 2.7.7.41), encoded by WP_018123510.1 or WP_018123972.1.
- CDP-1,2-dioctadecanoylglycerol + Glycerol 3-phosphate -> CMP + H+ + Phosphatidylglycerophosphate (dioctadecanoyl, n-C18:0) in the cytosol. Phosphatidylglycerol synthase (n-C18:0) (EC 2.7.8.5), encoded by WP_018125659.1.
- H2O + Phosphatidylglycerophosphate (dioctadecanoyl, n-C18:0) -> Phosphatidylglycerol (dioctadecanoyl, n-C18:0) + Phosphate in the cytosol. Phosphatidylglycerol phosphate phosphatase (n-C18:0) (EC 3.1.3.27), encoded by WP_018123912.1.
- CDP-1,2-dioctadecanoylglycerol + L-Serine -> CMP + H+ + Phosphatidylserine (dioctadecanoyl, n-C18:0) in the cytosol. Phosphatidylserine syntase (n-C18:0) (EC 2.7.8.8), encoded by WP_018123427.1.
- H+ + Phosphatidylserine (dioctadecanoyl, n-C18:0) -> CO2 + Phosphatidylethanolamine (dioctadecanoyl, n-C18:0) in the cytosol. Phosphatidylserine decarboxylase (n-C18:0) (EC 4.1.1.65), encoded by WP_018123426.1.
- H2O + Octadecanoyl-phosphate (n-C18:0) -> 2 H+ + Octadecanoate (n-C18:0) + Phosphate in the cytosol. Acylphosphatase (C18:0), encoded by WP_018123639.1.
- H+ + Cis-octadec-11-enoyl-[acyl-carrier protein] (n-C18:1) + Phosphate -> Acyl carrier protein + Octadecanoyl-phosphate (n-C18:1) in the cytosol. Acyl-(acyl carrier protein):phosphate acyltransferase (C18:1), encoded by WP_018125971.1.
- Glycerol 3-phosphate + Octadecanoyl-phosphate (n-C18:1) -> 1-octadec-11-enoyl-sn-glycerol 3-phosphate + H+ + Phosphate in the cytosol. Acyl-phosphate:glycerol-3-phosphate acyltransferase (C18:1), encoded by WP_018124833.1.
- 1-octadec-11-enoyl-sn-glycerol 3-phosphate + Cis-octadec-11-enoyl-[acyl-carrier protein] (n-C18:1) -> Acyl carrier protein + 1,2-dioctadec-11-enoyl-sn-glycerol 3-phosphate in the cytosol. 1-octadec-7-enoyl-sn-glycerol 3-phosphate O-acyltransferase (n-C18:1) (EC 2.3.1.51), encoded by WP_018124816.1.
- CTP + H+ + 1,2-dioctadec-11-enoyl-sn-glycerol 3-phosphate -> CDP-1,2-dioctadec-11-enoylglycerol + Diphosphate in the cytosol. CDP-diacylglycerol synthetase (n-C18:1) (EC 2.7.7.41), encoded by WP_018123510.1 or WP_018123972.1.
- CDP-1,2-dioctadec-11-enoylglycerol + Glycerol 3-phosphate -> CMP + H+ + Phosphatidylglycerophosphate (dioctadec-11-enoyl, n-C18:1) in the cytosol. Phosphatidylglycerol synthase (n-C18:1) (EC 2.7.8.5), encoded by WP_018125659.1.
- H2O + Phosphatidylglycerophosphate (dioctadec-11-enoyl, n-C18:1) -> Phosphatidylglycerol (dioctadec-11-enoyl, n-C18:1) + Phosphate in the cytosol. Phosphatidylglycerol phosphate phosphatase (n-C18:1) (EC 3.1.3.27), encoded by WP_018123912.1.
- CDP-1,2-dioctadec-11-enoylglycerol + L-Serine -> CMP + H+ + Phosphatidylserine (dioctadec-11-enoyl, n-C18:1) in the cytosol. Phosphatidylserine syntase (n-C18:1) (EC 2.7.8.8), encoded by WP_018123427.1.
- H+ + Phosphatidylserine (dioctadec-11-enoyl, n-C18:1) -> CO2 + Phosphatidylethanolamine (dioctadec-11-enoyl, n-C18:1) in the cytosol. Phosphatidylserine decarboxylase (n-C18:1) (EC 4.1.1.65), encoded by WP_018123426.1.
- H2O + Octadecanoyl-phosphate (n-C18:1) -> 2 H+ + Octadecenoate (n-C18:1) + Phosphate in the cytosol. Acylphosphatase (C18:1), encoded by WP_018123639.1.
- H2O + Phosphatidylglycerophosphate (didodecanoyl, n-C12:0) -> Phosphatidylglycerol (didodecanoyl, n-C12:0) + Phosphate in the periplasm. Phosphatidylglycerol phosphate phosphatase (periplasm, n-C14:0) (EC 3.1.3.27), encoded by WP_018123912.1.
- 2 Phosphatidylglycerol (didodecanoyl, n-C12:0) <-> Cardiolipin (tetradodecanoyl, n-C12:0) + Glycerol in the periplasm. Cardiolipin synthase (periplasmic, n-C12:0), encoded by WP_018124464.1.
- Cardiolipin (tetradodecanoyl, n-C12:0) + H2O -> H+ + 1,2-didodecanoyl-sn-glycerol 3-phosphate + Phosphatidylglycerol (didodecanoyl, n-C12:0) in the periplasm. Cardiolipin hydrolase (periplasm, n-C12:0), no gene assigned.
- H2O + 1,2-didodecanoyl-sn-glycerol 3-phosphate -> 1-dodecanoyl-sn-glycerol 3-phosphate + Dodecanoate (n-C12:0) + H+ in the periplasm. Phospholipase A2 (phosphatidate, n-C12:0) (periplasm) (EC 3.1.1.4), no gene assigned.
- 1-dodecanoyl-sn-glycerol 3-phosphate + H2O -> Dodecanoate (n-C12:0) + Glycerol 3-phosphate + H+ in the periplasm. Lysophospholipase L1 (2-acylglycerophosphotidate, n-C12:0) (periplasm) (EC 3.1.1.5), encoded by WP_018123403.1.
- 2 Phosphatidylglycerol (dihexadecanoyl, n-C16:0) <-> Cardiolipin (tetrahexadecanoyl, n-C16:0) + Glycerol in the periplasm. Cardiolipin synthase (periplasmic, n-C16:0), encoded by WP_018124464.1.
- Cardiolipin (tetrahexadecanoyl, n-C16:0) + H2O -> H+ + 1,2-dihexadecanoyl-sn-glycerol 3-phosphate + Phosphatidylglycerol (dihexadecanoyl, n-C16:0) in the periplasm. Cardiolipin hydrolase (periplasm, n-C16:0), no gene assigned.
- H2O + 1,2-dihexadecanoyl-sn-glycerol 3-phosphate -> 1-hexadecanoyl-sn-glycerol 3-phosphate + H+ + Hexadecanoate (n-C16:0) in the periplasm. Phospholipase A2 (phosphatidate, n-C16:0) (periplasm) (EC 3.1.1.4), no gene assigned.
- 1-hexadecanoyl-sn-glycerol 3-phosphate + H2O -> Glycerol 3-phosphate + H+ + Hexadecanoate (n-C16:0) in the periplasm. Lysophospholipase L1 (2-acylglycerophosphotidate, n-C16:0) (periplasm) (EC 3.1.1.5), encoded by WP_018123403.1.
- 2 Phosphatidylglycerol (dihexadec-9-enoyl, n-C16:1) <-> Cardiolipin (tetrahexadec-9-enoyl, n-C16:1) + Glycerol in the periplasm. Cardiolipin synthase (periplasmic, n-C16:1), encoded by WP_018124464.1.
- Cardiolipin (tetrahexadec-9-enoyl, n-C16:1) + H2O -> H+ + 1,2-dihexadec-9-enoyl-sn-glycerol 3-phosphate + Phosphatidylglycerol (dihexadec-9-enoyl, n-C16:1) in the periplasm. Cardiolipin hydrolase (periplasm, n-C16:1), no gene assigned.
- H2O + 1,2-dihexadec-9-enoyl-sn-glycerol 3-phosphate -> 1-hexadec-9-enoyl-sn-glycerol 3-phosphate + H+ + Hexadecenoate (n-C16:1) in the periplasm. Phospholipase A2 (phosphatidate, n-C16:1) (periplasm), no gene assigned.
- 1-hexadec-9-enoyl-sn-glycerol 3-phosphate + H2O -> Glycerol 3-phosphate + H+ + Hexadecenoate (n-C16:1) in the periplasm. Lysophospholipase L1 (2-acylglycerophosphotidate, n-C16:1) (periplasm), encoded by WP_018123403.1.
- 2 Phosphatidylglycerol (dioctadecanoyl, n-C18:0) <-> Cardiolipin (tetraoctadecanoyl, n-C18:0) + Glycerol in the periplasm. Cardiolipin synthase (periplasmic, n-C18:0), encoded by WP_018124464.1.
- Cardiolipin (tetraoctadecanoyl, n-C18:0) + H2O -> H+ + 1,2-dioctadecanoyl-sn-glycerol 3-phosphate + Phosphatidylglycerol (dioctadecanoyl, n-C18:0) in the periplasm. Cardiolipin hydrolase (periplasm, n-C18:0), no gene assigned.
- H2O + 1,2-dioctadecanoyl-sn-glycerol 3-phosphate -> 1-octadecanoyl-sn-glycerol 3-phosphate + H+ + Octadecanoate (n-C18:0) in the periplasm. Phospholipase A2 (phosphatidate, n-C18:0) (periplasm) (EC 3.1.1.4), no gene assigned.
- 1-octadecanoyl-sn-glycerol 3-phosphate + H2O -> Glycerol 3-phosphate + H+ + Octadecanoate (n-C18:0) in the periplasm. Lysophospholipase L1 (2-acylglycerophosphotidate, n-C18:0) (periplasm) (EC 3.1.1.5), encoded by WP_018123403.1.
- 2 Phosphatidylglycerol (dioctadec-11-enoyl, n-C18:1) <-> Cardiolipin (tetraoctadec-11-enoyl, n-C18:1) + Glycerol in the periplasm. Cardiolipin synthase (periplasmic, n-C18:1), encoded by WP_018124464.1.
- Cardiolipin (tetraoctadec-11-enoyl, n-C18:1) + H2O -> H+ + 1,2-dioctadec-11-enoyl-sn-glycerol 3-phosphate + Phosphatidylglycerol (dioctadec-11-enoyl, n-C18:1) in the periplasm. Cardiolipin hydrolase (periplasm, n-C18:1), no gene assigned.
- H2O + 1,2-dioctadec-11-enoyl-sn-glycerol 3-phosphate -> 1-octadec-11-enoyl-sn-glycerol 3-phosphate + H+ + Octadecenoate (n-C18:1) in the periplasm. Phospholipase A2 (phosphatidate, n-C18:1) (periplasm), no gene assigned.
- 1-octadec-11-enoyl-sn-glycerol 3-phosphate + H2O -> Glycerol 3-phosphate + H+ + Octadecenoate (n-C18:1) in the periplasm. Lysophospholipase L1 (2-acylglycerophosphotidate, n-C18:1) (periplasm), encoded by WP_018123403.1.
- H2O + Phosphatidylglycerophosphate (ditetradecanoyl, n-C14:0) -> Phosphatidylglycerol (ditetradecanoyl, n-C14:0) + Phosphate in the periplasm. Phosphatidylglycerol phosphate phosphatase (periplasm, n-C14:0), encoded by WP_018123912.1.
- H2O + Phosphatidylglycerol (ditetradecanoyl, n-C14:0) -> 1-Acyl-sn-glycero-3-phosphoglycerol (n-C14:0) + H+ + Tetradecanoate (n-C14:0) in the periplasm. Phospholipase A2 (phosphatidylglycerol, n-C14:0) (periplasm), no gene assigned.
- 1-Acyl-sn-glycero-3-phosphoglycerol (n-C14:0) + H2O -> Glycerophosphoglycerol + H+ + Tetradecanoate (n-C14:0) in the periplasm. Lysophospholipase L1 (2-acylglycerophosphoglycerol, n-C14:0) (periplasm), encoded by WP_018123403.1.
- H2O + Phosphatidylglycerophosphate (ditetradec-7-enoyl, n-C14:1) -> Phosphatidylglycerol (ditetradec-7-enoyl, n-C14:1) + Phosphate in the periplasm. Phosphatidylglycerol phosphate phosphatase (periplasm, n-C14:1), encoded by WP_018123912.1.
- H2O + Phosphatidylglycerol (ditetradec-7-enoyl, n-C14:1) -> 1-Acyl-sn-glycero-3-phosphoglycerol (n-C14:1) + H+ + Tetradecenoate (n-C14:1) in the periplasm. Phospholipase A2 (phosphatidylglycerol, n-C14:1) (periplasm), no gene assigned.
- 1-Acyl-sn-glycero-3-phosphoglycerol (n-C14:1) + H2O -> Glycerophosphoglycerol + H+ + Tetradecenoate (n-C14:1) in the periplasm. Lysophospholipase L1 (2-acylglycerophosphoglycerol, n-C14:1) (periplasm), encoded by WP_018123403.1.
- H2O + Phosphatidylglycerophosphate (dihexadecanoyl, n-C16:0) -> Phosphatidylglycerol (dihexadecanoyl, n-C16:0) + Phosphate in the periplasm. Phosphatidylglycerol phosphate phosphatase (periplasm, n-C16:0) (EC 3.1.3.27), encoded by WP_018123912.1.
- H2O + Phosphatidylglycerophosphate (dihexadec-9-enoyl, n-C16:1) -> Phosphatidylglycerol (dihexadec-9-enoyl, n-C16:1) + Phosphate in the periplasm. Phosphatidylglycerol phosphate phosphatase (periplasm, n-C16:1) (EC 3.1.3.27), encoded by WP_018123912.1.
- H2O + Phosphatidylglycerophosphate (dioctadecanoyl, n-C18:0) -> Phosphatidylglycerol (dioctadecanoyl, n-C18:0) + Phosphate in the periplasm. Phosphatidylglycerol phosphate phosphatase (periplasm, n-C18:0) (EC 3.1.3.27), encoded by WP_018123912.1.
- H2O + Phosphatidylglycerophosphate (dioctadec-11-enoyl, n-C18:1) -> Phosphatidylglycerol (dioctadec-11-enoyl, n-C18:1) + Phosphate in the periplasm. Phosphatidylglycerol phosphate phosphatase (periplasm, n-C18:1) (EC 3.1.3.27), encoded by WP_018123912.1.
- H2O + 1,2-ditetradecanoyl-sn-glycerol 3-phosphate -> 1-tetradecanoyl-sn-glycerol 3-phosphate + H+ + Tetradecanoate (n-C14:0) in the periplasm. Phospholipase A2 (phosphatidate, n-C14:0) (periplasm) (EC 3.1.1.4), no gene assigned.
- 1-tetradecanoyl-sn-glycerol 3-phosphate + H2O -> Glycerol 3-phosphate + H+ + Tetradecanoate (n-C14:0) in the periplasm. Lysophospholipase L1 (2-acylglycerophosphotidate, n-C14:0) (periplasm) (EC 3.1.1.5), encoded by WP_018123403.1.
- H2O + 1,2-ditetradec-7-enoyl-sn-glycerol 3-phosphate -> 1-tetradec-7-enoyl-sn-glycerol 3-phosphate + H+ + Tetradecenoate (n-C14:1) in the periplasm. Phospholipase A2 (phosphatidate, n-C14:1) (periplasm) (EC 3.1.1.4), no gene assigned.
- 1-tetradec-7-enoyl-sn-glycerol 3-phosphate + H2O -> Glycerol 3-phosphate + H+ + Tetradecenoate (n-C14:1) in the periplasm. Lysophospholipase L1 (2-acylglycerophosphotidate, n-C14:1) (periplasm) (EC 3.1.1.5), encoded by WP_018123403.1.
- H2O + Phosphatidylethanolamine (didodecanoyl, n-C12:0) -> 1-Acyl-sn-glycero-3-phosphoethanolamine (n-C12:0) + Dodecanoate (n-C12:0) + H+ in the periplasm. Phospholipase A2 (phosphatidylethanolamine, n-C12:0) (periplasm), no gene assigned.
- 1-Acyl-sn-glycero-3-phosphoethanolamine (n-C12:0) + H2O -> Dodecanoate (n-C12:0) + Sn-Glycero-3-phosphoethanolamine + H+ in the periplasm. Lysophospholipase L1 (2-acylglycerophosphoethanolamine, n-C12:0) (periplasm), encoded by WP_018123403.1.
- H2O + Phosphatidylethanolamine (ditetradecanoyl, n-C14:0) -> 1-Acyl-sn-glycero-3-phosphoethanolamine (n-C14:0) + H+ + Tetradecanoate (n-C14:0) in the periplasm. Phospholipase A2 (phosphatidylethanolamine, n-C14:0) (periplasm), no gene assigned.
- 1-Acyl-sn-glycero-3-phosphoethanolamine (n-C14:0) + H2O -> Sn-Glycero-3-phosphoethanolamine + H+ + Tetradecanoate (n-C14:0) in the periplasm. Lysophospholipase L1 (2-acylglycerophosphoethanolamine, n-C14:0) (periplasm), encoded by WP_018123403.1.
- H2O + Phosphatidylethanolamine (ditetradec-7-enoyl, n-C14:1) -> 1-Acyl-sn-glycero-3-phosphoethanolamine (n-C14:1) + H+ + Tetradecenoate (n-C14:1) in the periplasm. Phospholipase A2 (phosphatidylethanolamine, n-C14:1) (periplasm), no gene assigned.
- 1-Acyl-sn-glycero-3-phosphoethanolamine (n-C14:1) + H2O -> Sn-Glycero-3-phosphoethanolamine + H+ + Tetradecenoate (n-C14:1) in the periplasm. Lysophospholipase L1 (2-acylglycerophosphoethanolamine, n-C14:1) (periplasm), encoded by WP_018123403.1.
- H2O + Phosphatidylethanolamine (dihexadecanoyl, n-C16:0) -> 1-Acyl-sn-glycero-3-phosphoethanolamine (n-C16:0) + H+ + Hexadecanoate (n-C16:0) in the periplasm. Phospholipase A2 (phosphatidylethanolamine, n-C16:0) (periplasm), no gene assigned.
- 1-Acyl-sn-glycero-3-phosphoethanolamine (n-C16:0) + H2O -> Sn-Glycero-3-phosphoethanolamine + H+ + Hexadecanoate (n-C16:0) in the periplasm. Lysophospholipase L1 (2-acylglycerophosphoethanolamine, n-C16:0) (periplasm), encoded by WP_018123403.1.
- H2O + Phosphatidylethanolamine (dihexadec-9enoyl, n-C16:1) -> 1-Acyl-sn-glycero-3-phosphoethanolamine (n-C16:1) + H+ + Hexadecenoate (n-C16:1) in the periplasm. Phospholipase A2 (phosphatidylethanolamine, n-C16:1) (periplasm), no gene assigned.
- 1-Acyl-sn-glycero-3-phosphoethanolamine (n-C16:1) + H2O -> Sn-Glycero-3-phosphoethanolamine + H+ + Hexadecenoate (n-C16:1) in the periplasm. Lysophospholipase L1 (2-acylglycerophosphoethanolamine, n-C16:1) (periplasm), encoded by WP_018123403.1.
- H2O + Phosphatidylethanolamine (dioctadecanoyl, n-C18:0) -> 1-Acyl-sn-glycero-3-phosphoethanolamine (n-C18:0) + H+ + Octadecanoate (n-C18:0) in the periplasm. Phospholipase A2 (phosphatidylethanolamine, n-C18:0) (periplasm), no gene assigned.
- 1-Acyl-sn-glycero-3-phosphoethanolamine (n-C18:0) + H2O -> Sn-Glycero-3-phosphoethanolamine + H+ + Octadecanoate (n-C18:0) in the periplasm. Lysophospholipase L1 (2-acylglycerophosphoethanolamine, n-C18:0) (periplasm), encoded by WP_018123403.1.
- H2O + Phosphatidylethanolamine (dioctadec-11-enoyl, n-C18:1) -> 1-Acyl-sn-glycero-3-phosphoethanolamine (n-C18:1) + H+ + Octadecenoate (n-C18:1) in the periplasm. Phospholipase A2 (phosphatidylethanolamine, n-C18:1) (periplasm), no gene assigned.
- 1-Acyl-sn-glycero-3-phosphoethanolamine (n-C18:1) + H2O -> Sn-Glycero-3-phosphoethanolamine + H+ + Octadecenoate (n-C18:1) in the periplasm. Lysophospholipase L1 (2-acylglycerophosphoethanolamine, n-C18:1) (periplasm), encoded by WP_018123403.1.

Genes: WP_018125971.1, WP_018124816.1, WP_018124833.1, WP_018123639.1, WP_018124464.1, WP_018123510.1, WP_018123972.1, WP_018123403.1, WP_018123912.1, WP_018125659.1, WP_018123426.1, WP_018123427.1